MapMan bin: Protein modification > phosphorylation > TKL protein kinase superfamily > receptor-like protein kinase (RLCK-XIII)
Species: Durio zibethinus
Database: MapMan bin assignment (PLAZA 5.0)
Identifier: 18.4.1.43
Parent bin: Protein modification > phosphorylation > TKL protein kinase superfamily

Genes assigned to this bin (2):
- Duzib205G2075
- Duzib068G0901
